Clusters of the STRING functional association network
Organism: Cronobacter sakazakii

tRNA wobble uridine modification, and Isochorismatase-like: cmoB, cmoA, AKE95634.1, AKE95635.1, AKE95636.1
Peptide transmembrane transporter activity, and Peptide transport: CSK29544_01112, AKE94074.1, AKE94075.1, dppD, dppF, AKE95341.1, AKE95342.1, AKE95343.1, AKE95344.1, AKE95346.1, AKE95790.1, AKE95791.1, AKE95792.1, oppD, AKE95794.1, AKE95842.1, AKE95843.1, AKE95844.1, AKE95845.1, AKE95846.1, AKE95869.1, AKE96121.1, AKE96122.1, AKE96123.1, AKE96126.1, AKE96133.1, AKE96172.1, AKE96173.1, AKE96174.1, AKE96175.1, AKE96632.1, AKE96754.1, AKE96755.1, AKE96756.1, AKE96757.1, AKE97233.1
Peptide transmembrane transporter activity, and Peptide transport: CSK29544_01112, AKE94074.1, AKE94075.1, dppD, dppF, AKE95790.1, AKE95791.1, AKE95792.1, oppD, AKE95794.1, AKE95842.1, AKE95843.1, AKE95844.1, AKE95845.1, AKE95846.1, AKE95869.1, AKE96121.1, AKE96122.1, AKE96123.1, AKE96126.1, AKE96133.1, AKE96172.1, AKE96173.1, AKE96174.1, AKE96175.1, AKE96632.1, AKE96754.1, AKE96755.1, AKE96756.1, AKE96757.1, AKE97233.1
Peptide transmembrane transporter activity, and Peptide transport: AKE95790.1, AKE95791.1, AKE95792.1, oppD, AKE95794.1, AKE95869.1, AKE96121.1, AKE96122.1, AKE96123.1, AKE96126.1, AKE96172.1, AKE96173.1, AKE96174.1, AKE96175.1, AKE96632.1, AKE96754.1, AKE96755.1, AKE96756.1, AKE96757.1
Peptide transmembrane transporter activity, and Oligopeptide/dipeptide transporter, C-terminal region: AKE96121.1, AKE96122.1, AKE96123.1, AKE96126.1, AKE96172.1, AKE96173.1, AKE96174.1, AKE96175.1, AKE96754.1, AKE96755.1, AKE96756.1, AKE96757.1
Peptide transmembrane transporter activity, and Oligopeptide/dipeptide transporter, C-terminal region: AKE96121.1, AKE96122.1, AKE96123.1, AKE96172.1, AKE96173.1, AKE96174.1, AKE96175.1
beta-Lactam resistance: AKE95790.1, AKE95791.1, AKE95792.1, oppD, AKE95794.1
Peptide transmembrane transporter activity, and Oligopeptide/dipeptide ABC transporter, C-terminal: CSK29544_01112, AKE94074.1, AKE94075.1, dppD, dppF, AKE95842.1, AKE95843.1, AKE95844.1, AKE95845.1, AKE95846.1, AKE96133.1, AKE97233.1
Oligopeptide/dipeptide transporter, C-terminal region, and Dipeptide transmembrane transporter activity: CSK29544_01112, AKE94074.1, AKE94075.1, dppD, dppF
Cationic antimicrobial peptide (CAMP) resistance: AKE95842.1, AKE95843.1, AKE95844.1, AKE95845.1, AKE95846.1
Mixed, incl. Endopeptidase, NLPC/P60 domain, and N-terminal TM domain of oligopeptide transport permease C: AKE95341.1, AKE95342.1, AKE95343.1, AKE95344.1, AKE95346.1
Mixed, incl. Amino acid ABC transporter, permease protein, 3-TM domain, and Bacterial periplasmic substrate-binding proteins: AKE93594.1, AKE93595.1, AKE93598.1, AKE93599.1, AKE93600.1, AKE93601.1, AKE93602.1, AKE93603.1, AKE94767.1, AKE94768.1, AKE94769.1, AKE95172.1, AKE95173.1, AKE95174.1, AKE95175.1, AKE95176.1, AKE95573.1, dcyD, AKE95575.1, AKE95576.1, AKE96720.1, AKE96721.1, AKE96722.1, AKE96723.1, AKE96724.1, AKE96725.1, AKE96726.1, AKE96727.1, AKE96776.1, AKE96777.1, AKE96778.1, AKE96913.1, AKE96914.1, AKE96915.1, artP
Amino acid ABC transporter, permease protein, 3-TM domain, and Solute-binding protein family 3/N-terminal domain of MltF: AKE93600.1, AKE93601.1, AKE93602.1, AKE93603.1, AKE94767.1, AKE94768.1, AKE94769.1, AKE95172.1, AKE95173.1, AKE95174.1, AKE95175.1, AKE95176.1, AKE95573.1, dcyD, AKE95575.1, AKE95576.1, AKE96723.1, AKE96724.1, AKE96725.1, AKE96726.1, AKE96727.1, AKE96776.1, AKE96777.1, AKE96778.1, AKE96913.1, AKE96914.1, AKE96915.1, artP
Amino acid ABC transporter, permease protein, 3-TM domain, and Solute-binding protein family 3/N-terminal domain of MltF: AKE94767.1, AKE94768.1, AKE94769.1, AKE95172.1, AKE95173.1, AKE95174.1, AKE95175.1, AKE95176.1, AKE96723.1, AKE96724.1, AKE96725.1, AKE96726.1, AKE96727.1, AKE96776.1, AKE96777.1, AKE96778.1, AKE96913.1, AKE96914.1, AKE96915.1, artP
Amino acid ABC transporter, permease protein, 3-TM domain, and Solute-binding protein family 3, conserved site: AKE95172.1, AKE95173.1, AKE95174.1, AKE95175.1, AKE95176.1, AKE96723.1, AKE96724.1, AKE96725.1, AKE96726.1, AKE96727.1, AKE96776.1, AKE96777.1, AKE96778.1
Amino acid ABC transporter, permease protein, 3-TM domain, and Specific amino acids and opine-binding periplasmic protein, ABC transporter: AKE95172.1, AKE95173.1, AKE95174.1, AKE95175.1, AKE95176.1
Mixed, incl. Potassium transport, and NusB family: AKE93636.1, mscL, AKE94282.1, rsmB, fmt, def, smg, AKE94288.1, tsaC, AKE94291.1
Specific amino acids and opine-binding periplasmic protein, ABC transporter, and Amino acid ABC transporter, permease protein, 3-TM domain: AKE96723.1, AKE96724.1, AKE96725.1, AKE96726.1, AKE96727.1
Mixed, incl. NusB family, and Potassium channel activity: AKE93636.1, AKE94282.1, rsmB, fmt, def
Mixed, incl. Methionine transmembrane transporter activity, and NlpA lipoprotein: metN, AKE93034.1, metQ, AKE97044.1, CSK29544_04103, AKE97046.1, AKE97047.1, AKE97048.1, AKE97063.1, AKE97064.1, AKE97065.1, AKE97067.1, AKE97068.1, AKE97193.1, AKE97194.1, metN-2
Methionine transmembrane transporter activity, and NlpA lipoprotein: metN, AKE93034.1, metQ, AKE97044.1, CSK29544_04103, AKE97046.1, AKE97047.1, AKE97048.1, AKE97193.1, AKE97194.1, metN-2
Methionine transmembrane transporter activity, and Lipoprotein NlpA family: metN, AKE93034.1, metQ, AKE97193.1, AKE97194.1, metN-2
ABC transporter transmembrane region, and Transcription regulator HTH, AsnC-type, conserved site: AKE97063.1, AKE97064.1, AKE97065.1, AKE97067.1, AKE97068.1
Mixed, incl. Ribonucleoside-diphosphate reductase complex, and Organic cation transport: AKE94785.1, AKE94786.1, AKE94787.1, AKE94788.1, AKE94789.1, nrdI, AKE94791.1, AKE94792.1, AKE95304.1, AKE95305.1, AKE95306.1, AKE95388.1, AKE95389.1, AKE95390.1, AKE95391.1, mdoD, osmV, osmW, AKE96005.1, AKE96006.1, AKE96007.1, AKE96241.1, AKE96284.1, betI, betB, betA, AKE96590.1, mdoH, mdoG, AKE97128.1, AKE97130.1
Mixed, incl. Ribonucleoside-diphosphate reductase complex, and Glycine betaine transport: AKE94785.1, AKE94786.1, AKE94787.1, AKE94788.1, AKE94789.1, nrdI, AKE94791.1, AKE94792.1, AKE95304.1, AKE95305.1, AKE95306.1, AKE95388.1, AKE95389.1, AKE95390.1, AKE95391.1, osmV, osmW, AKE96005.1, AKE96006.1, AKE96007.1, AKE96241.1
Mixed, incl. Glycine betaine transport, and Substrate binding domain of ABC-type glycine betaine transport system: AKE95388.1, AKE95389.1, AKE95390.1, AKE95391.1, osmV, osmW, AKE96005.1, AKE96006.1
Ribonucleoside-diphosphate reductase complex, and Glutaredoxin: AKE94788.1, AKE94789.1, nrdI, AKE94791.1, AKE94792.1
Mixed, incl. Amino-acid betaine metabolic process, and Periplasmic glucan biosynthesis protein, MdoG: mdoD, AKE96284.1, betI, betB, betA, AKE96590.1, mdoH, mdoG, AKE97128.1, AKE97130.1
Periplasmic glucan biosynthesis protein, MdoG, and Intrinsic component of periplasmic side of cell outer membrane: mdoD, AKE96590.1, mdoH, mdoG, AKE97130.1
Mostly uncharacterized, incl. KR domain, and Sulfate permease family: AKE93095.1, AKE93411.1, AKE94509.1, AKE94841.1, AKE95120.1, AKE95121.1, AKE95122.1, AKE95123.1, AKE95124.1, AKE95125.1, AKE95126.1, AKE95127.1, AKE95128.1, AKE95129.1, AKE95130.1, AKE95320.1, AKE95554.1, AKE95594.1, AKE95625.1, AKE95626.1, AKE95666.1, AKE95727.1, AKE95728.1, AKE95746.1, AKE95876.1, AKE95885.1, AKE95923.1, AKE96026.1, AKE96027.1, AKE96028.1, AKE96030.1, AKE96083.1, AKE96084.1, AKE96085.1, AKE96086.1, AKE96087.1, AKE96088.1, AKE96089.1, AKE96101.1, AKE96102.1, AKE96117.1, AKE96151.1, AKE96491.1, AKE96492.1, AKE96623.1, AKE96690.1, AKE96950.1, AKE97131.1, AKE97132.1, AKE97133.1, AKE97175.1, AKE97176.1, AKE97177.1, AKE97178.1, AKE97179.1, AKE97180.1, AKE97181.1, AKE97215.1, AKE97216.1
Mixed, incl. Stress-induced bacterial acidophilic repeat motif, and KR domain: AKE93411.1, AKE94509.1, AKE94841.1, AKE95554.1, AKE95594.1, AKE95625.1, AKE95626.1, AKE95666.1, AKE95876.1, AKE95885.1, AKE95923.1, AKE96026.1, AKE96027.1, AKE96028.1, AKE96030.1, AKE96083.1, AKE96084.1, AKE96085.1, AKE96086.1, AKE96087.1, AKE96088.1, AKE96089.1, AKE96101.1, AKE96102.1, AKE96117.1, AKE96151.1, AKE96623.1, AKE96690.1, AKE96950.1, AKE97131.1, AKE97132.1, AKE97133.1, AKE97215.1
Mixed, incl. Stress-induced bacterial acidophilic repeat motif, and Ferritin-like: AKE93411.1, AKE94509.1, AKE94841.1, AKE95554.1, AKE95594.1, AKE95625.1, AKE95626.1, AKE95666.1, AKE95876.1, AKE95885.1, AKE95923.1, AKE96026.1, AKE96027.1, AKE96028.1, AKE96030.1, AKE96101.1, AKE96102.1, AKE96117.1, AKE96151.1, AKE96623.1, AKE96690.1, AKE96950.1, AKE97131.1, AKE97132.1, AKE97133.1, AKE97215.1
Mixed, incl. Stress-induced bacterial acidophilic repeat motif, and Ferritin-like: AKE93411.1, AKE94509.1, AKE95554.1, AKE95625.1, AKE95626.1, AKE95876.1, AKE95885.1, AKE95923.1, AKE96026.1, AKE96027.1, AKE96028.1, AKE96030.1, AKE96101.1, AKE96102.1, AKE96117.1, AKE96623.1, AKE96690.1, AKE96950.1, AKE97215.1
Mixed, incl. Ferritin-like, and Alcohol dehydrogenase GroES-associated: AKE93411.1, AKE94509.1, AKE95554.1, AKE95625.1, AKE95626.1, AKE95885.1, AKE95923.1, AKE96101.1, AKE96102.1, AKE96117.1, AKE96690.1, AKE96950.1, AKE97215.1
Mixed, incl. Polyketide cyclase / dehydrase and lipid transport, and Alcohol dehydrogenase GroES-associated: AKE95554.1, AKE95625.1, AKE95626.1, AKE95885.1, AKE96117.1
Mixed, incl. HDOD domain, and Pyrimidine dimer repair: AKE96083.1, AKE96084.1, AKE96085.1, AKE96086.1, AKE96087.1, AKE96088.1, AKE96089.1
Bacterial (prokaryotic) histone like domain, and Negative regulation of protein-containing complex disassembly: csrA, ihfA, AKE96422.1, AKE96423.1, ihfB, AKE97077.1
Mixed, incl. Sulfate permease family, and Carbonic anhydrase: AKE93095.1, AKE95120.1, AKE95121.1, AKE95122.1, AKE95123.1, AKE95124.1, AKE95125.1, AKE95126.1, AKE95127.1, AKE95128.1, AKE95129.1, AKE95130.1, AKE95320.1, AKE95727.1, AKE95728.1, AKE95746.1, AKE96491.1, AKE96492.1, AKE97175.1, AKE97176.1, AKE97177.1, AKE97178.1, AKE97179.1, AKE97180.1, AKE97181.1
Mostly uncharacterized, incl. Mismatch repair complex, and This entry represents the putative helicase A859L PUBMED:11897024.: AKE95120.1, AKE95121.1, AKE95122.1, AKE95123.1, AKE95124.1, AKE95125.1, AKE95126.1, AKE95127.1, AKE95128.1, AKE95129.1, AKE95130.1
Mixed, incl. Mismatch repair complex, and RNA polymerase complex: AKE95123.1, AKE95124.1, AKE95125.1, AKE95126.1, AKE95128.1
